Campylobacter jejuni NCTC13261
==============================

Carbohydrate-active enzymes of this genome, by CAZy family (locus or protein name [GenBank protein]).
Taxonomy ID: 197
Lineage: cellular organisms; Bacteria; Pseudomonadati; Campylobacterota; Epsilonproteobacteria; Campylobacterales; Campylobacteraceae; Campylobacter
Glycoside Hydrolases (GH) in 3 proteins; GlycosylTransferases (GT) in 26 proteins; Carbohydrate Esterases (CE) in 1 proteins; Carbohydrate-Binding Modules (CBM) in 2 proteins

GH23 (1): NCTC13261_00839 (SlT) [VEI86343.1]
GH23+CBM50 (1): NCTC13261_00652 (MltD) [VEI86161.1]
GHnc (1): NCTC13261_01570 [VEI87838.1]
GT2 (6): NCTC13261_01200 (Waav_2) (fragment) [VEI87029.1]; NCTC13261_01485 [VEI87666.1]; NCTC13261_01199 (Waav_1) (fragment) [VEI87026.1]; NCTC13261_01191 (Hyad_2) [VEI87010.1]; NCTC13261_01183 (PglI) [VEI86995.1]; NCTC13261_01193 (KfoC) [VEI87014.1]
GT2+CBM47 (1): NCTC13261_01483 (Hyad_3) [VEI87662.1]
GT2+GT2 (1): NCTC13261_01190 (Hyad_1) [VEI87008.1]
GT4 (3): NCTC13261_01182 (PglJ) [VEI86993.1]; NCTC13261_01184 (PglH) [VEI86997.1]; NCTC13261_01180 (PglA) [VEI86989.1]
GT9 (2): NCTC13261_01188 (WaaC) [VEI87004.1]; NCTC13261_01201 (WaaF) [VEI87031.1]
GT19 (2): NCTC13261_00287 (LpxB) [VEI85813.1]; NCTC13261_00291 (fragment) [VEI85817.1]
GT28 (1): NCTC13261_01086 (MurG) [VEI86801.1]
GT30 (1): NCTC13261_00711 (KdtA) [VEI86220.1]
GT42 (1): NCTC13261_01194 [VEI87016.1]
GT51 (1): NCTC13261_00511 (PbpA) [VEI86025.1]
GT66 (1): NCTC13261_01181 (PglB) [VEI86991.1]
GT82 (1): NCTC13261_01192 [VEI87012.1]
GT107+GT107 (1): NCTC13261_01449 [VEI87594.1]
GT119 (2): NCTC13261_01333 (MrdB) [VEI87291.1]; NCTC13261_01085 (FtsW) [VEI86799.1]
GTnc (2): NCTC13261_01486 [VEI87668.1]; NCTC13261_01365 [VEI87352.1]
CE11 (1): NCTC13261_00135 (LpxC) [VEI85662.1]